# RNA processing > messenger ribonucleoparticle (mRNP) export > TREX/THO mRNP trafficking complex > mRNA export adaptor activities > mRNA-binding adaptor (ALY/Tho4)

Organism: Ananas comosus
Source: MapMan bin assignment (PLAZA 5.0)

Genes assigned to this bin (3):
- Aco002981
- LOC109718817 (THO complex subunit 4A-like)
- LOC109724278 (THO complex subunit 4A-like)

Identifier: 16.10.1.2.1
Parent bin: RNA processing > messenger ribonucleoparticle (mRNP) export > TREX/THO mRNP trafficking complex > mRNA export adaptor activities
